# Mismatch repair - Kineothrix sp. MB12-C1
KEGG pathway kib03430
Organism: Kineothrix sp. MB12-C1 (Prokaryotes > Bacteria > Clostridia > Kineothrix)
Genes are placed on KEGG's reference pathway by orthology. The organism may not use every step.
Only part of this genome's gene assignments is listed here.
Class: Genetic Information Processing > Replication and repair

DNA mismatch repair (MMR) is a highly conserved biological pathway that plays a key role in maintaining genomic stability. MMR corrects DNA mismatches generated during DNA replication, thereby preventing mutations from becoming permanent in dividing cells. MMR also suppresses homologous recombination and was recently shown to play a role in DNA damage signaling. Defects in MMR are associated with genome-wide instability, predisposition to certain types of cancer including HNPCC, resistance to certain chemotherapeutic agents, and abnormalities in meiosis and sterility in mammalian systems. The Escherichia coli MMR pathway has been extensively studied and is well characterized. In E. coli, the mismatch-activated MutS-MutL-ATP complex licenses MutH to incise the nearest unmethylated GATC sequence. UvrD and an exonuclease generate a gap. This gap is filled by pol III and DNA ligase. The GATC sites are then methylated by Dam. Several human MMR proteins have been identified based on their homology to E. coli MMR proteins. These include human homologs of MutS and MutL. Although E. coli MutS and MutL proteins are homodimers, human MutS and MutL homologs are heterodimers. The role of hemimethylated dGATC sites as a signal for strand discrimination is not conserved from E. coli to human. Human MMR is presumed to be nick-directed in vivo, and is thought to discriminate daughter and template strands using a strand-specific nick.

## Genes
- ligA (RBB56_15830): DNA ligase (NAD+) [K01972; EC 6.5.1.2]
- ligA (RBB56_15960): DNA ligase (NAD+) [K01972; EC 6.5.1.2]
- dnaN (RBB56_09395): DNA polymerase III subunit beta [K02338; EC 2.7.7.7]
- holA (RBB56_14240): DNA polymerase III subunit delta [K02340; EC 2.7.7.7]
- RBB56_08725: DNA polymerase III subunit [K02341; EC 2.7.7.7]
- dnaX (RBB56_08080): DNA polymerase III subunit gamma/tau [K02343; EC 2.7.7.7]
- mutS (RBB56_00255): DNA mismatch repair protein MutS [K03555]
- mutL (RBB56_00260): DNA mismatch repair protein MutL [K03572]
- xseA (RBB56_01210): exodeoxyribonuclease VII large subunit [K03601; EC 3.1.11.6]
- xseB (RBB56_01205): exodeoxyribonuclease VII small subunit [K03602; EC 3.1.11.6]
- recJ (RBB56_15355): single-stranded-DNA-specific exonuclease [K07462; EC 3.1.-.-]
